Taurine biosynthesis in Coturnix japonica

Class: Organosulfur biosynthesis. Proteins placed by automatic annotation (unreviewed entries).

Sub-pathway: hypotaurine from L-cysteine
Step 1 of 2: cysteine dioxygenase (EC 1.13.11.20). Genes: CDO1 (A0A8C2T2W2)
  L-cysteine + O2 = 3-sulfino-L-alanine + H(+) [RHEA:20441]
